Alanine and aspartate metabolism in Eubacterium desmolans ATCC 43058
Subsystem of AGORA2 Eubacterium desmolans ATCC 43058, a genome-scale metabolic model of Eubacterium desmolans ATCC 43058, version 2.01. It holds 8 reactions and 11 genes.

- L-alanine <-> D-alanine in the cytosol. Alanine Racemase (EC 5.1.1.1), encoded by g.241166.CDS.82. Rhea 20252; KEGG R00401; MetaNetX MNXR95693.
- 2 D-alanine + ATP -> ADP + D-Alanyl-D-alanine + H+ + phosphate in the cytosol. D-alanine--D-alanine ligase (EC 6.3.2.4), no gene assigned. MetaNetX MNXR614.
- N-acetyl-L-aspartate(2-) + H2O -> Acetate + L-aspartate in the cytosol. N-Acetyl-L-Aspartate Amidohydrolase (EC 3.5.1.15), encoded by g.241166.CDS.668. MetaNetX MNXR101806.
- L-aspartate + ATP + L-citrulline -> AMP + N(omega)-(L-Arginino)succinate + H+ + Diphosphate in the cytosol. Argininosuccinate Synthase (EC 6.3.4.5), encoded by g.241166.CDS.1209. Rhea 10935; KEGG R01954; MetaNetX MNXR95949.
- N(omega)-(L-Arginino)succinate <-> L-arginine + Fumarate in the cytosol. Argininosuccinate Lyase (EC 4.3.2.1), encoded by g.241166.CDS.1117. Rhea 24023; KEGG R01086; MetaNetX MNXR95948.
- L-aspartate + ATP + L-glutamine + H2O -> AMP + L-asparagine + L-glutamate + H+ + Diphosphate in the cytosol. Asparagine Synthase (Glutamine-Hydrolysing) (EC 6.3.5.4), encoded by g.241166.CDS.1407. Rhea 12231; KEGG R00578; MetaNetX MNXR96059.
- L-asparagine + H2O -> L-aspartate + Ammonium in the cytosol. L-Asparagine Amidohydrolase / Cyanoamino Acid Metabolism / Nitrogen Metabolism Ec:3.5.1.1 Ec:3.5.1.38, encoded by g.241166.CDS.2183. MetaNetX MNXR81754.
- 2-Oxoglutarate + L-aspartate <-> L-glutamate + Oxaloacetate in the cytosol. Aspartate Transaminase (EC 2.6.1.1), encoded by g.241166.CDS.822 or g.241166.CDS.2570 or g.241166.CDS.1460 or g.241166.CDS.305 or g.241166.CDS.158. Rhea 21827; KEGG R00355; MetaNetX MNXR96079.

Genes: g.241166.CDS.82, g.241166.CDS.1117, g.241166.CDS.1209, g.241166.CDS.1407, g.241166.CDS.822, g.241166.CDS.2570, g.241166.CDS.1460, g.241166.CDS.305, g.241166.CDS.158, g.241166.CDS.668, g.241166.CDS.2183